Ligand: CD2
Organism: Bos taurus

Receptors in cell-cell communication lists:
1. CD48: listed by ConnectomeDB2025; inferred from the human pair; PMID 12356317
2. CD58: listed by ConnectomeDB2025; inferred from the human pair; PMID 29904386, 7520278
3. CD59: listed by ConnectomeDB2025; inferred from the human pair; PMID 1385156